Dimethylallyl diphosphate biosynthesis in Camelimonas lactis

Class: Isoprenoid biosynthesis. Proteins placed by automatic annotation (unreviewed entries).

Sub-pathway: dimethylallyl diphosphate from (2E)-4-hydroxy-3-methylbutenyl diphosphate
Step 1 of 1: 4-hydroxy-3-methylbut-2-enyl diphosphate reductase (EC 1.17.7.4). Genes: ispH (EV666_101389, A0A4V2RXY0)
  dimethylallyl diphosphate + 2 oxidized [2Fe-2S]-[ferredoxin] + H2O = (2E)-4-hydroxy-3-methylbut-2-enyl diphosphate + 2 reduced [2Fe-2S]-[ferredoxin] + 2 H(+) [RHEA:24825]
  isopentenyl diphosphate + 2 oxidized [2Fe-2S]-[ferredoxin] + H2O = (2E)-4-hydroxy-3-methylbut-2-enyl diphosphate + 2 reduced [2Fe-2S]-[ferredoxin] + 2 H(+) [RHEA:24488]
